# Terpenoid backbone biosynthesis - Lysinibacter sp. HNR
KEGG pathway lyh00900
Organism: Lysinibacter sp. HNR (Prokaryotes > Bacteria > Actinomycetota > Lysinibacter)
Derived from the reference map by orthology, which does not show that the pathway is active here.
Only part of this genome's gene assignments is listed here.
Class: Metabolism > Metabolism of terpenoids and polyketides

[C5 isoprenoid biosynthesis, non-mevalonate pathway (module M00096, complete in this genome)]
Step 1: D-Glyceraldehyde 3-phosphate + Pyruvate <=> 1-Deoxy-D-xylulose 5-phosphate. Pyruvate + D-Glyceraldehyde 3-phosphate <=> 1-Deoxy-D-xylulose 5-phosphate + CO2 (R05636, EC 2.2.1.7). Catalysed by 1-deoxy-D-xylulose-5-phosphate synthase: dxs (FrondiHNR_07470).
Step 2: 1-Deoxy-D-xylulose 5-phosphate => 2-C-Methyl-D-erythritol 4-phosphate. 2-C-Methyl-D-erythritol 4-phosphate + NADP+ <=> 1-Deoxy-D-xylulose 5-phosphate + NADPH + H+ (R05688, EC 1.1.1.267). Catalysed by 1-deoxy-D-xylulose-5-phosphate reductoisomerase: FrondiHNR_03410.
Step 3: 2-C-Methyl-D-erythritol 4-phosphate => 4-(Cytidine 5'-diphospho)-2-C-methyl-D-erythritol. 2-C-Methyl-D-erythritol 4-phosphate + CTP <=> 4-(Cytidine 5'-diphospho)-2-C-methyl-D-erythritol + Diphosphate (R05633, EC 2.7.7.60). Catalysed by 2-C-methyl-D-erythritol 4-phosphate cytidylyltransferase / 2-C-methyl-D-erythritol 2,4-cyclodiphosphate synthase: ispD (FrondiHNR_04205).
Step 4: 4-(Cytidine 5'-diphospho)-2-C-methyl-D-erythritol => 2-Phospho-4-(cytidine 5'-diphospho)-2-C-methyl-D-erythritol. 4-(Cytidine 5'-diphospho)-2-C-methyl-D-erythritol + ATP <=> 2-Phospho-4-(cytidine 5'-diphospho)-2-C-methyl-D-erythritol + ADP (R05634, EC 2.7.1.148). Catalysed by 4-diphosphocytidyl-2-C-methyl-D-erythritol kinase: FrondiHNR_04390.
Step 5: 2-Phospho-4-(cytidine 5'-diphospho)-2-C-methyl-D-erythritol => 2-C-Methyl-D-erythritol 2,4-cyclodiphosphate. 2-Phospho-4-(cytidine 5'-diphospho)-2-C-methyl-D-erythritol <=> 2-C-Methyl-D-erythritol 2,4-cyclodiphosphate + CMP (R05637, EC 4.6.1.12). Catalysed by 2-C-methyl-D-erythritol 4-phosphate cytidylyltransferase / 2-C-methyl-D-erythritol 2,4-cyclodiphosphate synthase: ispD.
Step 6: 2-C-Methyl-D-erythritol 2,4-cyclodiphosphate => 1-Hydroxy-2-methyl-2-butenyl 4-diphosphate. 2-C-Methyl-D-erythritol 2,4-cyclodiphosphate + 2 Reduced ferredoxin <=> 1-Hydroxy-2-methyl-2-butenyl 4-diphosphate + H2O + 2 Oxidized ferredoxin (R08689, EC 1.17.7.1). Catalysed by (E)-4-hydroxy-3-methylbut-2-enyl-diphosphate synthase: ispG (FrondiHNR_03425). Alternatively: 1-Hydroxy-2-methyl-2-butenyl 4-diphosphate + H2O + Oxidized flavodoxin <=> 2-C-Methyl-D-erythritol 2,4-cyclodiphosphate + Reduced flavodoxin (R10859, EC 1.17.7.3). Catalysed by (E)-4-hydroxy-3-methylbut-2-enyl-diphosphate synthase: ispG.
Step 7: 1-Hydroxy-2-methyl-2-butenyl 4-diphosphate => Isopentenyl diphosphate. 1-Hydroxy-2-methyl-2-butenyl 4-diphosphate + 2 Reduced ferredoxin + 2 H+ <=> Isopentenyl diphosphate + 2 Oxidized ferredoxin + H2O (R05884, EC 1.17.7.4). Catalysed by 4-hydroxy-3-methylbut-2-en-1-yl diphosphate reductase: FrondiHNR_05260.
Step 8: Isopentenyl diphosphate <=> Dimethylallyl diphosphate (R01123, EC 5.3.3.2). Catalysed by isopentenyl-diphosphate Delta-isomerase: idi (FrondiHNR_07930).

[C10-C20 isoprenoid biosynthesis, bacteria (module M00364, complete in this genome)]
Step 1: Dimethylallyl diphosphate + Isopentenyl diphosphate => Geranyl diphosphate. Dimethylallyl diphosphate + Isopentenyl diphosphate <=> Diphosphate + Geranyl diphosphate (R01658, EC 2.5.1.1). Catalysed by geranylgeranyl diphosphate synthase, type I: FrondiHNR_08305; geranylgeranyl diphosphate synthase, type II: FrondiHNR_07935.
Step 2: Geranyl diphosphate + Isopentenyl diphosphate => trans,trans-Farnesyl diphosphate. Geranyl diphosphate + Isopentenyl diphosphate <=> Diphosphate + trans,trans-Farnesyl diphosphate (R02003, EC 2.5.1.10). Catalysed by geranylgeranyl diphosphate synthase, type I: FrondiHNR_08305; geranylgeranyl diphosphate synthase, type II: FrondiHNR_07935.
Step 3: trans,trans-Farnesyl diphosphate + Isopentenyl diphosphate => Geranylgeranyl diphosphate. trans,trans-Farnesyl diphosphate + Isopentenyl diphosphate <=> Diphosphate + Geranylgeranyl diphosphate (R02061, EC 2.5.1.29). Catalysed by geranylgeranyl diphosphate synthase, type I: FrondiHNR_08305; geranylgeranyl diphosphate synthase, type II: FrondiHNR_07935.

[Further reactions]
Acetyl-CoA <=> Acetoacetyl-CoA. 2 Acetyl-CoA <=> CoA + Acetoacetyl-CoA (R00238, EC 2.3.1.9). Catalysed by acetyl-CoA C-acetyltransferase: FrondiHNR_02945, FrondiHNR_10555.
Geranyl diphosphate + Isopentenyl diphosphate => 2-cis,6-trans-Farnesyl diphosphate. Geranyl diphosphate + Isopentenyl diphosphate <=> 2-cis,6-trans-Farnesyl diphosphate + Diphosphate (R08528, EC 2.5.1.68). Catalysed by short-chain Z-isoprenyl diphosphate synthase: FrondiHNR_10365.
1-Hydroxy-2-methyl-2-butenyl 4-diphosphate => Dimethylallyl diphosphate. Dimethylallyl diphosphate + 2 Oxidized ferredoxin + H2O <=> 1-Hydroxy-2-methyl-2-butenyl 4-diphosphate + 2 Reduced ferredoxin + 2 H+ (R08210, EC 1.17.7.4). Catalysed by 4-hydroxy-3-methylbut-2-en-1-yl diphosphate reductase: FrondiHNR_05260.
trans,trans-Farnesyl diphosphate => di-trans,poly-cis-Undecaprenyl diphosphate. trans,trans-Farnesyl diphosphate + 8 Isopentenyl diphosphate <=> di-trans,poly-cis-Undecaprenyl diphosphate + 8 Diphosphate (R06447, EC 2.5.1.31). Catalysed by undecaprenyl diphosphate synthase: FrondiHNR_08780.

[Modules complete in this genome]
C10-C20 isoprenoid biosynthesis, bacteria (M00364)
C10-C20 isoprenoid biosynthesis, archaea (M00365)
C5 isoprenoid biosynthesis, non-mevalonate pathway (M00096)
